A KEGG organism pathway
Organism: Leptotrichia hongkongensis (Prokaryotes > Bacteria > Fusobacteriota > Leptotrichia)
Genes are placed on KEGG's reference pathway by orthology. The organism may not use every step.
Only part of this genome's gene assignments is listed here.

Reaction sequence 1 (genes listed for only part of it):
1) beta-D-Glucose 6-phosphate => D-Glucono-1,5-lactone 6-phosphate. Reaction R02736 or R10907.
2) D-Glucono-1,5-lactone 6-phosphate => 6-Phospho-D-gluconate. Reaction R02035.
3) 6-Phospho-D-gluconate => D-Ribulose 5-phosphate. Reaction R01528 or R10221.
4) D-Ribulose 5-phosphate <=> D-Xylulose 5-phosphate (R01529, EC 5.1.3.1). Catalysed by ribulose-phosphate 3-epimerase: JMUB5056_0234.
5) From the product of step 3: D-Ribulose 5-phosphate <=> D-Ribose 5-phosphate. D-Ribose 5-phosphate <=> D-Ribulose 5-phosphate (R01056, EC 5.3.1.6). Catalysed by ribose 5-phosphate isomerase B: JMUB5056_0969.
6) D-Ribose 5-phosphate + D-Xylulose 5-phosphate <=> Sedoheptulose 7-phosphate + D-Glyceraldehyde 3-phosphate. Sedoheptulose 7-phosphate + D-Glyceraldehyde 3-phosphate <=> D-Ribose 5-phosphate + D-Xylulose 5-phosphate (R01641, EC 2.2.1.1). Catalysed by transketolase: JMUB5056_1908, JMUB5056_1909, JMUB5056_1973, JMUB5056_1974.
7) Sedoheptulose 7-phosphate + D-Glyceraldehyde 3-phosphate <=> D-Erythrose 4-phosphate + D-Fructose 6-phosphate. Reaction R08575.
8) D-Erythrose 4-phosphate + D-Xylulose 5-phosphate <=> D-Fructose 6-phosphate + D-Glyceraldehyde 3-phosphate. D-Fructose 6-phosphate + D-Glyceraldehyde 3-phosphate <=> D-Erythrose 4-phosphate + D-Xylulose 5-phosphate (R01067, EC 2.2.1.1). Catalysed by transketolase: JMUB5056_1908, JMUB5056_1909, JMUB5056_1973, JMUB5056_1974.
9) D-Fructose 6-phosphate <=> alpha-D-Glucose 6-phosphate. alpha-D-Glucose 6-phosphate <=> D-Fructose 6-phosphate (R13199, EC 5.3.1.9). Catalysed by glucose-6-phosphate isomerase: pgi (JMUB5056_2058).
10) alpha-D-Glucose 6-phosphate <=> beta-D-Glucose 6-phosphate (R02739, EC 5.3.1.9). Catalysed by glucose-6-phosphate isomerase: pgi.

Reaction sequence 2 (genes listed for only part of it):
1) D-Ribulose 5-phosphate + Formaldehyde <=> D-arabino-Hex-3-ulose 6-phosphate. Reaction R05338.
2) D-arabino-Hex-3-ulose 6-phosphate <=> D-Fructose 6-phosphate. Reaction R05339.
3) D-Fructose 6-phosphate => D-Fructose 1,6-bisphosphate. ATP + D-Fructose 6-phosphate <=> ADP + D-Fructose 1,6-bisphosphate (R00756, EC 2.7.1.11). Catalysed by 6-phosphofructokinase 1: JMUB5056_1306.
4) D-Fructose 1,6-bisphosphate <=> D-Glyceraldehyde 3-phosphate. D-Fructose 1,6-bisphosphate <=> Glycerone phosphate + D-Glyceraldehyde 3-phosphate (R01068, EC 4.1.2.13). Catalysed by fructose-bisphosphate aldolase, class I: fda (JMUB5056_1777); fructose-bisphosphate aldolase, class II: JMUB5056_0227.

Further reactions:
D-Ribose 5-phosphate <=> 5-Phospho-alpha-D-ribose 1-diphosphate. ATP + D-Ribose 5-phosphate <=> AMP + 5-Phospho-alpha-D-ribose 1-diphosphate (R01049, EC 2.7.6.1). Catalysed by ribose-phosphate pyrophosphokinase: JMUB5056_0342.
D-Glyceraldehyde 3-phosphate => 3-Phospho-D-glycerate. D-Glyceraldehyde 3-phosphate + NADP+ + H2O <=> 3-Phospho-D-glycerate + NADPH + H+ (R01058, EC 1.2.1.9). Catalysed by glyceraldehyde-3-phosphate dehydrogenase (NADP+): JMUB5056_2028.
alpha-D-Glucose 6-phosphate <=> beta-D-Fructose 6-phosphate (R02740, EC 5.3.1.9). Catalysed by glucose-6-phosphate isomerase: pgi.
alpha-D-Ribose 1-phosphate <=> D-Ribose 5-phosphate (R01057, EC 5.4.2.2, 5.4.2.7). Catalysed by phosphoglucomutase: JMUB5056_0162; phosphopentomutase: JMUB5056_0726.
2-Deoxy-D-ribose 1-phosphate <=> 2-Deoxy-D-ribose 5-phosphate (R02749, EC 5.4.2.7). Catalysed by phosphopentomutase: JMUB5056_0726.
2-Deoxy-D-ribose 5-phosphate <=> D-Glyceraldehyde 3-phosphate. 2-Deoxy-D-ribose 5-phosphate <=> D-Glyceraldehyde 3-phosphate + Acetaldehyde (R01066, EC 4.1.2.4). Catalysed by deoxyribose-phosphate aldolase: JMUB5056_0715.

Name of this pathway: Pentose phosphate pathway - Leptotrichia hongkongensis
KEGG pathway lhg00030
Class: Metabolism > Carbohydrate metabolism

Modules complete in this genome:
PRPP biosynthesis, ribose-5P => PRPP (M00005)
